GMP biosynthesis in Salmonirosea aquatica

Class: Purine metabolism. Proteins placed by automatic annotation (unreviewed entries).

Sub-pathway: GMP from XMP (L-Gln route)
Step 1 of 1: GMP synthase (glutamine-hydrolyzing) (EC 6.3.5.2). Genes: guaA (GBK04_02445, A0A7C9BET3)
  XMP + L-glutamine + ATP + H2O = GMP + L-glutamate + AMP + diphosphate + 2 H(+) [RHEA:11680]
